GMP biosynthesis in Dinothrombium tinctorium

Class: Purine metabolism. Proteins placed by automatic annotation (unreviewed entries).

Other members. Genes: B4U79_00827 (A0A3S3PZM9)
